MapMan bin: RNA processing > organelle machinery > RNA modification > C-to-U RNA editing > PPR-type RNA editing factor activities > RNA editing factor (OTP86)
Species: Malus domestica
Database: MapMan bin assignment (PLAZA 5.0)
Identifier: 16.11.3.3.4.51
Parent bin: RNA processing > organelle machinery > RNA modification > C-to-U RNA editing > PPR-type RNA editing factor activities

Genes assigned to this bin (1):
- MD11G1278400
